Mitophagy
Rattus norvegicus pathway, WikiPathways WP5636
This pathway was inferred from Homo sapiens pathway WP5636.gpml (WP5636_r20260520113005) with a 96.0% conversion rate.

KEGG pathway map04137 was used as a reference pathway. Mitochondria are the organelles controlling cellular energy levels. Mitophagy refers to the selective autophagic process for mitochondria, preventing programmed cell death. Damaged mitochondria trigger PINK1-Parkin mediated mitophagy. In healthy mitochondria, PINK1 is imported via the TOM/TIM complexes and is degraded. The import through TIM fails when the mitochondria are damaged and lose membrane potential, causing PINK1 to accumulate inside the outer mitochondrial membrane. Accumulated PINK1 recruits and activates the protein Parkin, which ubiquitinates outer mitochondrial membrane proteins tagging the mitochondria for degradation. Furthermore, Parkin promotes mitochondrial fragmentation by ubiquitinating fusion factors, shifting the balance toward fission. ER stress can also recruit Parkin. There are two ways mitochondria are recognized by autophagy receptors including LC3 on the forming autophagosome: SLR (ubiquitin-dependent) pathway: recognition of Parkin generated ubiquitin chains; Non-SLR (ubiquitin-independent) pathway: direct mitochondrial stress signals including hypoxia- or Gq-related signaling. Finally, the autophagosome fuses with lysosome for degradation of the mitochondria and the transport is regulated by endosomal Rab cycles. Rab GTPases cycle between active (GTP-bound) and inactive (GDP-bound) states to control maturation of the vesicle and fusion along microtubules. Therefore, ensuring efficient transport of the autophagosome to the lysosome and clearance of damaged mitochondria.

How the pathway is wired (the order is not curated; it follows the arrows of the diagram):
1. Smurf1:Arih1:Siah1:Marchf5:Huwe1:Mul1:Amfr:Traf2 complex -> Mfn1:Mfn2:Rnf135 (Rhot1):Rhot2:Fkbp8:Tomm70 {U} complex
2. Mfn1:Mfn2:Rnf135 (Rhot1):Rhot2:Fkbp8:Tomm70 {U} complex -> AABR07025818.1 {P}:Sqstm1 {P}:Tax1bp1:Optn {P}:Nbr1 complex
3. AABR07025818.1 {P}:Sqstm1 {P}:Tax1bp1:Optn {P}:Nbr1 complex -> Map1lc3a
4. Map1lc3a -> [Autophagy] [phagophore]
5. Misfolding proteins mtDNA mutation Depolarization -> Pink1 (dashed line)
6. Pink1 -> Becn1:BECN2 complex
7. Pink1 -> Siah1
8. Pink1 -> Arih1
9. Pink1 -> AABR07001519.1 (Prkn) {P}
10. Pink1 -> Tomm70:Tomm7:Tomm20:Tomm40 complex
11. Pink1 -> AC098008.1 {P} [mitochondria]
12. Becn1:BECN2 complex -> [Autophagy] (dashed line)
13. AABR07001519.1 (Prkn) {P} -> Mfn1:Mfn2:Rnf135 (Rhot1):Rhot2:Fkbp8:Tomm70 {U} complex
14. AABR07001519.1 (Prkn) {P} -| Mfn2 {U} [mitochondria]
15. Mfn2 {U} [mitochondria] -> Vcp
16. Vcp -> [Fission] (dashed line)
17. AC098008.1 {P} [mitochondria] -| [Apoptosis] [mitochondria]
18. AC098008.1 {P} [mitochondria] -| Pgam5 [mitochondria]
19. Tbk1 -> Sqstm1 {P}
20. Tbk1 -> AABR07025818.1 {P}
21. Tbk1 -> Optn {P}
22. Usp8 [mitochondria] -> AABR07001519.1 (Prkn) {P}
23. Ambra1 [mitochondria] -> Huwe1
24. Ambra1 [mitochondria] -> Pink1
25. (Usp15, Usp30) -| Mfn1:Mfn2:Rnf135 (Rhot1):Rhot2:Fkbp8:Tomm70 {U} complex
26. Hypoxia Deporalization -> Pgam5 [mitochondria] (dashed line)
27. Hypoxia -| 2xCsnk2a1:Src:Csnk2a2 complex (dashed line)
28. Hypoxia -> Ulk1 [mitochondria] (dashed line)
29. 2xCsnk2a1:Src:Csnk2a2 complex -| Fundc1 {P} [mitochondria] (inhibited by Pgam5 [mitochondria])
30. Ulk1 [mitochondria] -> Fundc1 {P} [mitochondria]
31. Ulk1 [mitochondria] -> Bnip3 {P} [mitochondria]
32. Ulk1 [mitochondria] -> Bnip3l {P} [mitochondria]
33. Fundc1 {P}:Bnip3 {P}:Bnip3l {P}:Bcl2l13:Fkbp8:Mul1:Samm50:Phb2:Nlrx1:Mtx1 complex -> Map1lc3a
34. Eif2ak3 [er (stress)] -> Eif2s1 {P}
35. Eif2s1 {P} -> Atf4
36. Atf4 -> AABR07001519.1 (Prkn) (inhibited by Jun)
37. Mapk8:Mapk9:Mapk10 complex -> Jun
38. KRAS [nucleus] -> Hif1a [nucleus] (dashed line)
39. (Necab3, Hif1a) -> Bnip3 [nucleus] + Agonistic binding + Indirect agonistic binding (inhibited by NFkB [nucleus]; with Equal compound; this step inhibits Antagonistic binding)
40. Bnip3 [nucleus] is linked to Bnip3 {P} [mitochondria]
41. Hypoxia -> Hif1a [nucleus] (dashed line)
42. Hypoxia -> Sp1 [nucleus] (dashed line)
43. Hypoxia -> Foxo3 [nucleus] (dashed line)
44. Foxo3 [nucleus] -> Cited2 [nucleus]
45. Cited2 [nucleus] -| Bnip3l [nucleus]
46. Bnip3l [nucleus] is linked to Bnip3l {P} [mitochondria]
47. (Sp1, p53) -> Bnip3l [nucleus]
48. Gq signaling -> p53 [nucleus] (dashed line)
49. Parkin [nucleus] -> (Mitf, Tfeb, Tfe3) (dashed line)
50. (Mitf, Tfeb, Tfe3) -> Lysosome biogenesis ([Autophagy]) (dashed line)
51. Fis1 -> Tbc1d15:Tbc1d17 complex
52. Tbc1d15:Tbc1d17 complex -> Rab7a:Rab7b {GDP} complex
53. Rab7a:Rab7b {GDP} complex -> Ccz1b
54. Ccz1b -> Rab7a:Rab7b {GTP} complex
55. Rab7a:Rab7b {GTP} complex -> Map1lc3a (catalysed by Atg9b:Atg9a complex; dashed line)
56. Rab7a:Rab7b {GTP} complex -> Tbc1d15:Tbc1d17 complex
57. Rabgef1 -> Rab5a:Rab5b:AABR07009572.1 {GTP} complex
58. Rab5a:Rab5b:AABR07009572.1 {GTP} complex -> MON1
59. MON1 -> Rab5a:Rab5b:AABR07009572.1 {GDP} complex
60. Rab5a:Rab5b:AABR07009572.1 {GDP} complex -> Rabgef1

Members (76): Eif2ak3, Prkn, Mfn2, Map1lc3a, Rabgef1, Vcp, Atg9b, Csnk2a1, Tbc1d15, Fundc1, Bnip3, Atf4, Mitf, Jun, Smurf1, AC098008.1, Tbk1, Usp15, Opa1, Arih1, Pgam5, Usp8, Fis1, Siah1, Src, Marchf5, Mapk8, Huwe1, Ulk1, Mul1, Ambra1, Tomm70, Amfr, AABR07025818.1, Tomm7, Usp30, Sqstm1, Pink1, Mfn1, Tomm20, Traf2, Rhot1, Rhot2, Tomm40, Fkbp8, Tax1bp1, Becn1, Optn, Nbr1, Bnip3l, Bcl2l13, Samm50, Phb2, Nlrx1, Mtx1, Eif2s1, Kras, Necab3, Hif1a, Sp1, Cited2, Foxo3, Tfeb, Tfe3, Rab7a, Rab7b, Rab5a, Rab5b, AABR07009572.1, Tbc1d17, Ccz1, Becn2, Csnk2a2, Atg9a, Mapk9, Mapk10

Linked pathways: Fission; Autophagy; Apoptosis
Diagram labels: Ubiquitin E3 ligases; Legend; Ubiquitinated; Phosphorylated; GDP; Complex bound to GDP; Complex bound to GTP; GTP; Pathway; Sequestome-like (SLR) receptor; Outer membrane protein; Phagophore; Fusion factors; Non-SLR type receptor; ER (stress); Endosomal Rab cycles; In cardiac cells; Nucleus; In tumor cells
References:
- Hamacher-Brady A et al. (2016) Mitophagy programs: mechanisms and physiological implications of mitochondrial targeting by autophagy. Cell Mol Life Sci. PMID 26611876
- Arena G et al. (2017) PINK1 in the limelight: multiple functions of an eclectic protein in human health and disease. J Pathol. PMID 27701735
- Pickrell AM et al. (2015) The roles of PINK1, parkin, and mitochondrial fidelity in Parkinson's disease. Neuron. PMID 25611507
- Shirihai OS et al. (2015) How mitochondrial dynamism orchestrates mitophagy. Circ Res. PMID 25999423
- Yamaguchi O et al. (2016) Receptor-mediated mitophagy. J Mol Cell Cardiol. PMID 27021519
- (2023) Mitophagy - animal - Reference pathway https://www.kegg.jp/pathway/map04137. URL https://www.genome.jp/entry/map04137
- Roberts RF et al. (2016) Defending the mitochondria: The pathways of mitophagy and mitochondrial-derived vesicles. Int J Biochem Cell Biol. PMID 27443527
- Yamano K et al. (2016) The ubiquitin signal and autophagy: an orchestrated dance leading to mitochondrial degradation. EMBO Rep. PMID 26882551
- Durcan TM et al. (2015) The three 'P's of mitophagy: PARKIN, PINK1, and post-translational modifications. Genes Dev. PMID 25995186